Organism: Cucumis sativus
Source: CucumberCyc enzyme list, placed on PMN pathways by enzyme name (computationally predicted pathway/genome database)

Reactions in order:
1. S-adenosyl-L-methionine + O-phosphoethanolamine => H+ + S-adenosyl-L-homocysteine + N-methylethanolamine phosphate (EC 2.1.1.103)
   enzyme: phosphoethanolamine N-methyltransferase, encoded by Cucsa.121920, Cucsa.136210, Cucsa.383570, Cucsa.165030, Cucsa.011130, Cucsa.111530, Cucsa.111540
2. S-adenosyl-L-methionine + N-methylethanolamine phosphate => H+ + N-dimethylethanolamine phosphate + S-adenosyl-L-homocysteine (EC 2.1.1.103)
   no enzyme is linked to this step in the database
3. S-adenosyl-L-methionine + N-dimethylethanolamine phosphate => H+ + phosphocholine + S-adenosyl-L-homocysteine (EC 2.1.1.103)
   no enzyme is linked to this step in the database
4. H+ + phosphocholine + CTP => CDP-choline + diphosphate (EC 2.7.7.15)
   enzyme: CTP:phosphocholine cytidylyltransferase, encoded by Cucsa.058420
5. a 1,2-diacyl-sn-glycerol + CDP-choline => a phosphatidylcholine + CMP + H+ (EC 2.7.8.2)
   enzyme: diacylglycerol cholinephosphotransferase, encoded by Cucsa.325500, Cucsa.159350, Cucsa.096260, Cucsa.284180, Cucsa.292600

Genes (13): Cucsa.121920, Cucsa.136210, Cucsa.383570, Cucsa.165030, Cucsa.011130, Cucsa.111530, Cucsa.111540, Cucsa.058420, Cucsa.325500, Cucsa.159350, Cucsa.096260, Cucsa.284180, Cucsa.292600

This is the pathway phosphatidylcholine biosynthesis II

Identifier: PWY4FS-2
Pathway class: Phosphatidylcholine Biosynthesis
Evidence in the reference record: experimental
References: PMID 11115895, 16666464, 16666397, 7998981

Summary (from the reference record of this pathway):
Phosphatidylcholine is one of the major constituents of membrane phospholipids (see superpathway of phospholipid biosynthesis II (plants)). The phosphatidylcholine biosynthetic pathways vary among different organisms. There are at least four alternative routes have been reported in plants. Two additional routes were reported in animals[PMID 438165] and bacteria[PMID 10858449]. 1) The Kennedy pathway (phosphatidylcholine biosynthesis I) depends on choline kinase and on the availability of choline. 2) The second pathway (depicted here) depends on three consecutive N-methylation steps that are carried out on phospho-bases, phosphoethanolamine, phospho-N-methylethanolamine, and phospho-N-dimethylethanolamine. 3) The third pathway (phosphatidylcholine biosynthesis III) depends on an initial N-methylation with phospho-base phosphoethanolamine, and followed by two downstream N-methylations on phosphatidyl-bases, phosphatidyl-N-methylethanolamine and phosphatidyl-N-dimethylethanolamine. In plants, phosphatidyl-N-methylethanolamine is believed to be derived from CDP-methylethanolamine, whereas in animals, it is a direct methylation product from phosphatidylethanolamine[PMID 438165]. 4) The forth pathway (phosphatidylcholine biosynthesis IV) depends on two N-methylations with phospho-base phosphoethanolamine and phospho-N-methylethanolamine, followed by a downstream N-methylation on phosphatidyl-base phosphatidyl-N-dimethylethanolamine. Radio tracer experiments with crude cell extracts suggested such a pathway in Lemna and carrot[PMID 16666464], but not in soybean. An Arabidopsis gene (AtNMT1) was isolated through functional complementation of a yeast mutant deficient in phosphatidylcholine. Assay of the AtNMT1 recombinant enzyme indicated that it catalyzes three sequential methylations of phosphoethanolamine to form phosphocholine[PMID 11115895].
